Lipopolysaccharide biosynthesis in Vespertiliibacter pulmonis

Class: Bacterial outer membrane biogenesis. Proteins placed by automatic annotation (unreviewed entries).

Member: 3-deoxy-8-phosphooctulonate synthase (EC 2.5.1.55). Genes: kdsA (EDC46_1260, A0A3N4VKD3)
  D-arabinose 5-phosphate + phosphoenolpyruvate + H2O = 3-deoxy-alpha-D-manno-2-octulosonate-8-phosphate + phosphate [RHEA:14053]
Member: Kdo2-lipid IVA acyltransferase (EC 2.3.1.241). Genes: lpxL (EDC46_0636, A0A3N4VSY7)
  an alpha-Kdo-(2->4)-alpha-Kdo-(2->6)-lipid IVA + a fatty acyl-[ACP] = an alpha-Kdo-(2->4)-alpha-Kdo-(2->6)-(acyl)-lipid IVA + holo-[ACP] [RHEA:69396]
Member: acyl-Kdo2-lipid IVA acyltransferase (EC 2.3.1.243). Genes: lpxM (EDC46_1017, A0A3N4WEZ2)
  an alpha-Kdo-(2->4)-alpha-Kdo-(2->6)-(acyl)-lipid IVA + a fatty acyl-[ACP] = an alpha-Kdo-(2->4)-alpha-Kdo-(2->6)-lipid A + holo-[ACP] [RHEA:69400]
